Molybdopterin biosynthesis in Paracoccus homiensis

Class: Cofactor biosynthesis. Proteins placed by automatic annotation (unreviewed entries).

Member: molybdopterin synthase (EC 2.8.1.12). Genes: SAMN04489858_102148 (A0A1I0A8U3)
  2 [molybdopterin-synthase sulfur-carrier protein]-C-terminal-Gly-aminoethanethioate + cyclic pyranopterin phosphate + H2O = molybdopterin + 2 [molybdopterin-synthase sulfur-carrier protein]-C-terminal Gly-Gly + 2 H(+) [RHEA:26333]
Member: molybdopterin molybdotransferase (EC 2.10.1.1). Genes: SAMN04489858_106214 (A0A1I0FI16)
  adenylyl-molybdopterin + molybdate = Mo-molybdopterin + AMP + H(+) [RHEA:35047]
Member: GTP 3',8-cyclase (EC 4.1.99.22). Genes: moaA (SAMN04489858_10677, A0A1I0F6J4)
  GTP + AH2 + S-adenosyl-L-methionine = (8S)-3',8-cyclo-7,8-dihydroguanosine 5'-triphosphate + 5'-deoxyadenosine + L-methionine + A + H(+) [RHEA:49576]
Member: cyclic pyranopterin monophosphate synthase (EC 4.6.1.17). Genes: moaC (SAMN04489858_106215, A0A1I0FIZ9)
  (8S)-3',8-cyclo-7,8-dihydroguanosine 5'-triphosphate = cyclic pyranopterin phosphate + diphosphate [RHEA:49580]
